Pathway: Inositol phosphate metabolism - Geovibrio thiophilus
KEGG pathway gtl00562
Organism: Geovibrio thiophilus (Prokaryotes > Bacteria > Deferribacterota > Geovibrio)
Projected from a reference pathway through KEGG orthologs, so not all of it need apply to this organism.
Class: Metabolism > Carbohydrate metabolism

Reactions
1D-myo-Inositol 3-phosphate => myo-Inositol. 1D-myo-Inositol 3-phosphate + H2O <=> myo-Inositol + Orthophosphate (R01187, EC 3.1.3.25). Catalysed by myo-inositol-1(or 4)-monophosphatase: EP073_07300, EP073_01390.
Inositol 1-phosphate => myo-Inositol. Inositol 1-phosphate + H2O <=> myo-Inositol + Orthophosphate (R01185, EC 3.1.3.25). Catalysed by myo-inositol-1(or 4)-monophosphatase: EP073_07300, EP073_01390.
Glycerone phosphate => D-Glyceraldehyde 3-phosphate. D-Glyceraldehyde 3-phosphate <=> Glycerone phosphate (R01015, EC 5.3.1.1). Catalysed by triosephosphate isomerase (TIM): EP073_13000.
myo-Inositol 4-phosphate => myo-Inositol. myo-Inositol 4-phosphate + H2O <=> myo-Inositol + Orthophosphate (R01186, EC 3.1.3.25). Catalysed by myo-inositol-1(or 4)-monophosphatase: EP073_07300, EP073_01390.
